MapMan bin: Cell cycle organisation > DNA replication > initiation > CDC45-recruitment factor (MCM10)
Species: Lotus japonicus
Database: MapMan bin assignment (PLAZA 5.0)
Identifier: 13.2.2.3
Parent bin: Cell cycle organisation > DNA replication > initiation

Genes assigned to this bin (1):
- Lj1g0009253
